EMBL GEMs Cryptosporangium aurantiacum DSM 46144: Valine, leucine, and isoleucine metabolism
Organism: Cryptosporangium aurantiacum DSM 46144
19 reactions and 25 genes.
The model file names no subsystems; reactions are grouped by the subsystem or pathway that their identifiers have in BiGG, VMH, KEGG or MetaCyc, so a group may be only a fragment of its pathway.

- H2O + (S)-3-Hydroxyisobutyryl-CoA → CoA + H+ + 3-Hydroxy-2-methylpropanoate in the cytosol. 3-hydroxyisobutyryl-CoA hydrolase (EC 3.1.2.4), encoded by WP_073253524.1.
- NAD+ + 3-Hydroxy-2-methylpropanoate → H+ + NADH + (S)-Methylmalonate semialdehyde in the cytosol. 3-hydroxyisobutyrate dehydrogenase (EC 1.1.1.35), encoded by WP_073260158.1 or WP_084740943.1.
- H+ + 2 Pyruvate → (S)-2-Acetolactate + CO2 in the cytosol. Acetolactate synthase (EC 2.2.1.6), encoded by WP_073252126.1 or (WP_073250440.1 and WP_073250543.1) or (WP_073250541.1 and WP_073250543.1) or (WP_073250543.1 and WP_073264457.1).
- O2 + 2 Isobutyryl-CoA → 2 H2O + 2 2-Methylprop-2-enoyl-CoA in the cytosol. Acyl CoA dehydrogenase  isobutyryl CoA (EC 1.3.99.2), encoded by WP_073251849.1 or WP_073263938.1.
- (R)-2,3-Dihydroxy-3-methylbutanoate → 3-Methyl-2-oxobutanoate + H2O in the cytosol. Dihydroxy-acid dehydratase (2,3-dihydroxy-3-methylbutanoate) (EC 4.2.1.9), encoded by WP_073250539.1 or WP_073258790.1 or WP_073259376.1.
- 3-Methyl-2-oxobutanoate + Acetyl-CoA + H2O → 3-Carboxy-3-hydroxy-4-methylpentanoate + CoA + H+ in the cytosol. 2-isopropylmalate synthase (EC 2.3.3.13), encoded by WP_073250571.1 or WP_084740657.1.
- 2-Isopropylmaleate + H2O ⇌ 3-Carboxy-3-hydroxy-4-methylpentanoate in the cytosol. 2-isopropylmalate hydratase (EC 4.2.1.33), encoded by WP_073250587.1 and WP_073250589.1.
- H2O + NAD+ + L-Valine ⇌ 3-Methyl-2-oxobutanoate + H+ + NADH + Ammonium in the cytosol. Valine dehydrogenase (EC 1.4.1.23, 1.4.1.9), encoded by WP_073261467.1.
- 2-Oxoglutarate + L-Valine ⇌ 3-Methyl-2-oxobutanoate + L-Glutamate in the cytosol. Valine transaminase (EC 2.6.1.6), encoded by WP_073250554.1.
- 2-Oxoglutarate + L-Isoleucine ⇌ (S)-3-Methyl-2-oxopentanoate + L-Glutamate in the cytosol. Isoleucine transaminase (EC 2.6.1.42), encoded by WP_073250554.1.
- 2-Oxoglutarate + L-Leucine ⇌ 4-Methyl-2-oxopentanoate + L-Glutamate in the cytosol. Leucine transaminase (EC 2.6.1.67), encoded by WP_073250554.1.
- H2O + L-Leucine + NAD+ ⇌ 4-Methyl-2-oxopentanoate + H+ + NADH + Ammonium in the cytosol. L leucine dehydrogenase (EC 1.4.1.9), encoded by WP_073261467.1.
- 3-Carboxy-2-hydroxy-4-methylpentanoate + NAD+ → 3-Carboxy-4-methyl-2-oxopentanoate + H+ + NADH in the cytosol. 3-isopropylmalate dehydrogenase (EC 1.1.1.85), encoded by WP_073250552.1.
- 3-Carboxy-4-methyl-2-oxopentanoate + H+ → 4-Methyl-2-oxopentanoate + CO2 in the cytosol. 2-Oxo-4-methyl-3-carboxypentanoate decarboxylation (EC 1.1.1.85), spontaneous (no gene).
- 3-Carboxy-2-hydroxy-4-methylpentanoate ⇌ 2-Isopropylmaleate + H2O in the cytosol. 3-isopropylmalate dehydratase (EC 4.2.1.33), encoded by WP_073250587.1 and WP_073250589.1.
- L-Threonine → 2-Oxobutanoate + Ammonium in the cytosol. L-threonine deaminase (EC 4.3.1.19), encoded by WP_073252007.1 or WP_073252815.1 or WP_073258889.1 or WP_073262302.1.
- 2-Oxobutanoate + H+ + Pyruvate → (S)-2-Aceto-2-hydroxybutanoate + CO2 in the cytosol. 2-aceto-2-hydroxybutanoate synthase (EC 2.2.1.6), encoded by WP_073252126.1.
- (S)-2-Aceto-2-hydroxybutanoate + H+ + NADPH ⇌ (R)-2,3-Dihydroxy-3-methylpentanoate + NADP+ in the cytosol. Ketol-acid reductoisomerase (2-Acetolactate) (EC 1.1.1.86), encoded by WP_073250545.1.
- (R)-2,3-Dihydroxy-3-methylpentanoate → (S)-3-Methyl-2-oxopentanoate + H2O in the cytosol. Dihydroxy-acid dehydratase (2,3-dihydroxy-3-methylpentanoate) (EC 4.2.1.9), encoded by WP_073258790.1 or WP_073259376.1.